One subsystem of panAsp_v1 (panAsp-GEM), a genome-scale metabolic model of Aspergillus oryzae: 15 reactions and 8 genes.

- gamma-amino-gamma-cyanobutanoate → L-glutamate + NH3 in the cytoplasm. Nitrilase (EC 3.5.5.1), encoded by AO090020000571 or AO090003000470 or AO090020000386;AO090020000385.
- L-glutamate + 3-Cyano-L-alanine → H2O + gamma-Glutamyl-beta-cyanoalanine in the cytoplasm. (5-glutamyl)-peptide:amino-acid 5-glutamyltransferase (EC 2.3.2.2), encoded by cluster_2019. Added from OtherAsp via addRxnsAndMets()
- L-glutamate + 3-Aminopropiononitrile → H2O + gamma-Glutamyl-beta-aminopropiononitrile in the cytoplasm. gamma-glutamyl-beta-aminopropiononitrile amidohydrolase (EC 2.3.2.2), encoded by cluster_2019. Added from OtherAsp via addRxnsAndMets()
- alpha-aminopropiononitrile → L-alanine + NH3 in the cytoplasm. Nitrilase (EC 3.5.5.1), encoded by AO090020000571 or AO090003000470 or AO090020000386;AO090020000385.
- gamma-amino-gamma-cyanobutanoate + 2 H2O ⇌ NH3 + Glutamate in the cytoplasm. gamma-Amino-gamma-cyanobutanoate aminohydrolase (EC 3.5.5.1), encoded by cluster_11799 or cluster_13507. Added from OtherAsp via addRxnsAndMets()
- H2O + Prunasin ⇌ D-glucose + Mandelonitrile in the cytoplasm. (R)-Prunasin beta-D-glucohydrolase (EC 3.2.1.21, 3.2.1.118), encoded by cluster_1047. Added from OtherAsp via addRxnsAndMets()
- D-glucose + Prunasin ⇌ H2O + Amygdalin in the cytoplasm. amygdalin beta-glucosidase (EC 3.2.1.21, 3.2.1.117), encoded by cluster_1047. Added from OtherAsp via addRxnsAndMets()
- alpha-aminopropiononitrile + 2 H2O ⇌ NH3 + Alanine in the cytoplasm. alpha-Aminopropiononitrile aminohydrolase (EC 3.5.5.1), encoded by cluster_11799 or cluster_13507. Added from OtherAsp via addRxnsAndMets()
- H2O + Dhurrin ⇌ beta-D-glucose + (S)-4-Hydroxymandelonitrile in the cytoplasm. beta-D-glucoside glucohydrolase (EC 3.2.1.21), encoded by cluster_1047. Added from OtherAsp via addRxnsAndMets()
- H2O + Linamarin ⇌ beta-D-glucose + Acetone cyanohydrin in the cytoplasm. beta-D-glucoside glucohydrolase (EC 3.2.1.21), encoded by cluster_1047. Added from OtherAsp via addRxnsAndMets()
- H2O + Lotaustralin → beta-D-glucose + (2R)-2-Hydroxy-2-methylbutanenitrile in the cytoplasm. beta-D-glucoside glucohydrolase (EC 3.2.1.21), encoded by cluster_1047. Added from OtherAsp via addRxnsAndMets()
- (E)-2-Methylbutanal oxime ⇌ (Z)-2-Methylbutanal oxime in the cytoplasm. OtherAsp_R10030 (EC 1.14.14.41), no gene assigned. Added from OtherAsp via addRxnsAndMets()
- (E)-2-Methylpropanal oxime ⇌ (Z)-2-Methylpropanal oxime in the cytoplasm. OtherAsp_R10034 (EC 1.14.14.41), no gene assigned. Added from OtherAsp via addRxnsAndMets()
- (E)-Phenylacetaldoxime ⇌ (Z)-Phenylacetaldehyde oxime in the cytoplasm. OtherAsp_R10041 (EC 1.14.14.44), no gene assigned. Added from OtherAsp via addRxnsAndMets()
- H2O + formamide ⇌ NH3 + formate in the peroxisome. Formamide amidohydrolase (EC 3.5.1.49), encoded by cluster_5807. Added from OtherAsp via addRxnsAndMets()

Subsystem: Cyanoamino acid metabolism